Organism: Brassica oleracea
Source: MapMan bin assignment (PLAZA 5.0)

Genes assigned to this bin (1):
- BolC7t44725H

MapMan bin: Chromatin organisation > post-translational histone modification > histone deacetylation > HD1 histone deacetylase family > class-III histone deacetylase
Identifier: 12.3.2.1.3
Parent bin: Chromatin organisation > post-translational histone modification > histone deacetylation > HD1 histone deacetylase family
